NAD Metabolism in Pantoea ananatis LMG 20103
Subsystem of EMBL GEMs Pantoea ananatis LMG 20103, a genome-scale metabolic model of Pantoea ananatis LMG 20103. It holds 3 reactions and 1 gene.
The model file names no subsystems; reactions are grouped by the subsystem or pathway that their identifiers have in BiGG, VMH, KEGG or MetaCyc, so a group may be only a fragment of its pathway.

1. Nicotinamide ribonucleotide phosphohydrolase (NMNHYD), EC 3.1.3.5
   H2O + NMN => Phosphate + N Ribosylnicotinamide C11H15N2O5  (cytosol)
   Genes: WP_013025065.1

2. Nucleotide phosphatase (NP1), EC 2.4.2.1
   H+ + Nicotinate + Alpha-D-Ribose 1-phosphate => Phosphate + Nicotinate D-ribonucleoside  (cytosol)

3. Nicotinate D-ribonucleotide synthase (ATP) (NICRNS), EC 2.7.1.173
   ATP + Nicotinate D-ribonucleoside => ADP + H+ + Nicotinate D-ribonucleotide  (cytosol)
   Genes: WP_013025065.1